# Phosphotransferase system (PTS) - Streptomyces yangpuensis
KEGG pathway syan02060
Organism: Streptomyces yangpuensis (Prokaryotes > Bacteria > Actinomycetota > Streptomyces)
The steps and any description are KEGG's general ones. This genome's genes are matched to them by orthology.
Class: Environmental Information Processing > Membrane transport

Interactions and regulation (reference wiring, genes placed by orthology):
ptsP activates NRK68_25745 [ptsH] by phosphorylation.
NRK68_25745 [ptsH] activates NRK68_05865 [crr], NRK68_12855 [nagE]/NRK68_12860 [nagE] and NRK68_15230 [scrA] by phosphorylation.
NRK68_05865 [crr] is linked to D-Glucose 6-phosphate (relation type not given).
NRK68_12855 [nagE]/NRK68_12860 [nagE] is linked to N-Acetyl-D-glucosamine 6-phosphate (relation type not given).
NRK68_05865 [crr] is linked to Maltose 6'-phosphate/D-Glucose 6-phosphate (relation type not given).
NRK68_15230 [scrA] is linked to Sucrose 6-phosphate (relation type not given).
NRK68_05865 [crr] is linked to Arbutin 6-phosphate/Salicin 6-phosphate/6-Phospho-beta-D-glucosyl-(1,4)-D-glucose (relation type not given).
NRK68_05865 [crr] is linked to N-Acetylmuramic acid 6-phosphate (relation type not given).
NRK68_05865 [crr] is linked to alpha,alpha'-Trehalose 6-phosphate (relation type not given).
D-Glucose is linked to NRK68_05865 [crr] (relation type not given).
N-Acetyl-D-glucosamine is linked to NRK68_12855 [nagE]/NRK68_12860 [nagE] (relation type not given).
Maltose/D-Glucose is linked to NRK68_05865 [crr] (relation type not given).
Sucrose is linked to NRK68_15230 [scrA] (relation type not given).
Arbutin/Salicin/Cellobiose is linked to NRK68_05865 [crr] (relation type not given).
alpha,alpha-Trehalose is linked to NRK68_05865 [crr] (relation type not given).
N-Acetylmuramate is linked to NRK68_05865 [crr] (relation type not given).

Genes:
ptsP (NRK68_05870): phosphoenolpyruvate--protein phosphotransferase [K08483; EC 2.7.3.9]
NRK68_25745: HPr family phosphocarrier protein [K02784]
NRK68_05865: PTS glucose transporter subunit IIA [K02777; EC 2.7.1.-]
NRK68_12855: PTS transporter subunit EIIC [K02804; EC 2.7.1.193]
NRK68_12860: PTS transporter subunit EIIC [K02804; EC 2.7.1.193]
NRK68_15230: PTS transporter subunit EIIC [K02810; EC 2.7.1.211]
